DUMP biosynthesis in Nitratifractor salsuginis DSM 16511

Class: Pyrimidine metabolism. Proteins placed by automatic annotation (unreviewed entries).

Sub-pathway: dUMP from dCTP (dUTP route)
Step 1 of 2: dCTP deaminase (EC 3.5.4.13). Genes: dcd (Nitsa_2002, E6X2W1)
  dCTP + H2O + H(+) = dUTP + NH4(+) [RHEA:22680]
